# Secondary metabolism > phenolics > flavonoid biosynthesis > flavanones

Organism: Panicum hallii
Source: MapMan bin assignment (PLAZA 5.0)

Secondary metabolism > phenolics > flavonoid biosynthesis > flavanones > chalcone isomerase (4):
Pahal.3G008000, Pahal.3G142600, Pahal.8G008800, Pahal.9G032500

Identifier: 9.2.2.3
Parent bin: Secondary metabolism > phenolics > flavonoid biosynthesis
Child terms with annotated genes: Secondary metabolism > phenolics > flavonoid biosynthesis > flavanones > chalcone isomerase (4)
